Xylan degradation in Ustilago hordei

Class: Glycan degradation. Proteins placed by automatic annotation (unreviewed entries).

Other members. Genes: UHOR_06679 (I2FN07), UHOR_08981 (I2FNF0)
